One subsystem of EMBL GEMs Maribacter arcticus DSM 23546, a genome-scale metabolic model of Maribacter arcticus DSM 23546: 3 reactions and 1 gene.
The model file names no subsystems; reactions are grouped by the subsystem or pathway that their identifiers have in BiGG, VMH, KEGG or MetaCyc, so a group may be only a fragment of its pathway.

1. Dihydropyrimidinase (5,6-dihydrouracil), EC 3.5.2.2
   5,6-dihydrouracil + H2O -> H+ + N-Carbamoyl-beta-alanine  (cytosol)

2. B-ureidopropionase, EC 3.5.1.6
   2 H+ + H2O + N-Carbamoyl-beta-alanine -> Beta-Alanine + CO2 + Ammonium  (cytosol)
   Genes: WP_079511893.1

3. Dihydrouracil dehydrogenase (NADP), EC 1.3.1.2
   5,6-dihydrouracil + NADP+ <-> H+ + NADPH + Uracil  (cytosol)

Subsystem: Pyrimidine catabolism